Organism: Rattus norvegicus (translated from human by orthology)
Evidence: text mining, prediction, high-throughput screens or automatic expansion of pathway diagrams; not curated as such by hand

Text-mined or predicted regulation:
Esr1 induces transcription of [this gene product] [ExTRI; PMID 19718048]
Nfat5 (Nuclear factor of activated T-cells 5) induces transcription of [this gene product] [ExTRI; PMID 22266867]
Tp53 (Cellular tumor antigen p53) induces transcription of [this gene product] [ExTRI; PMID 20663877]
Transcription factors without a cited paper, each regulates transcription of [this gene product]: A0A8I5ZMQ8, Ets1, Foxp1, Gata2 [PAZAR, DoRothEA confidence D]; A0A8I5ZPH2, Atf2, Mynn, Smad5, Sp4, Tead2 [ReMap, DoRothEA confidence D]; Batf, Bcl11a, Ebf1, Egr1, Mef2a, Nfkb1, Pax5, Rad21, Sp1, Spi1, Tbp [ENCODE-distal]; Tfap2a, Yy1 [ENCODE-proximal]; Tfap2c [ENCODE-proximal, HOCOMOCO, PAZAR, DoRothEA confidence C]

Target: A6HSS3
Identifier: A6HSS3